Organism: Castanea mollissima
Source: PlantRegMap (part 2 of 2)

Genes with the motif in their promoter, continued:
g9466, g9488, g9517, g9670, g9762, g9856, g9914, g9973, g9996, maker-scaffold00005-augustus-gene-0.26, maker-scaffold00009-snap-gene-0.39, maker-scaffold00010-snap-gene-0.38, maker-scaffold00013-augustus-gene-1.47, maker-scaffold00024-augustus-gene-0.35, maker-scaffold00032-snap-gene-1.47, maker-scaffold00038-augustus-gene-0.37, maker-scaffold00042-augustus-gene-1.40, maker-scaffold00046-snap-gene-0.34, maker-scaffold00047-augustus-gene-1.33, maker-scaffold00082-snap-gene-0.37, maker-scaffold00100-augustus-gene-0.33, maker-scaffold00101-augustus-gene-0.31, maker-scaffold00109-augustus-gene-1.25, maker-scaffold00114-snap-gene-0.40, maker-scaffold00124-snap-gene-0.34,
maker-scaffold00127-augustus-gene-0.30, maker-scaffold00146-augustus-gene-0.41, maker-scaffold00158-snap-gene-1.52, maker-scaffold00166-snap-gene-0.26, maker-scaffold00172-augustus-gene-1.38, maker-scaffold00180-snap-gene-0.37, maker-scaffold00181-snap-gene-1.45, maker-scaffold00186-augustus-gene-0.37, maker-scaffold00188-snap-gene-0.42, maker-scaffold00190-snap-gene-0.38, maker-scaffold00196-augustus-gene-0.24, maker-scaffold00199-augustus-gene-1.21, maker-scaffold00213-augustus-gene-0.33, maker-scaffold00214-augustus-gene-1.25, maker-scaffold00215-augustus-gene-0.32, maker-scaffold00221-snap-gene-0.32, maker-scaffold00221-snap-gene-1.27, maker-scaffold00239-augustus-gene-1.22, maker-scaffold00242-augustus-gene-1.16, maker-scaffold00248-snap-gene-0.30, maker-scaffold00248-snap-gene-0.32, maker-scaffold00257-snap-gene-0.44, maker-scaffold00273-augustus-gene-0.19, maker-scaffold00275-augustus-gene-0.35, maker-scaffold00296-snap-gene-0.28,
maker-scaffold00305-augustus-gene-0.32, maker-scaffold00305-snap-gene-0.42, maker-scaffold00314-snap-gene-0.36, maker-scaffold00316-augustus-gene-1.13, maker-scaffold00317-snap-gene-0.51, maker-scaffold00319-snap-gene-0.44, maker-scaffold00319-snap-gene-0.45, maker-scaffold00327-snap-gene-0.47, maker-scaffold00337-snap-gene-0.45, maker-scaffold00351-augustus-gene-1.18, maker-scaffold00356-snap-gene-0.35, maker-scaffold00370-snap-gene-0.43, maker-scaffold00372-snap-gene-0.41, maker-scaffold00392-augustus-gene-0.38, maker-scaffold00403-augustus-gene-0.24, maker-scaffold00411-augustus-gene-0.21, maker-scaffold00427-augustus-gene-0.36, maker-scaffold00448-snap-gene-0.56, maker-scaffold00458-snap-gene-0.44, maker-scaffold00505-augustus-gene-0.42, maker-scaffold00507-snap-gene-0.43, maker-scaffold00548-augustus-gene-1.11, maker-scaffold00557-snap-gene-1.15, maker-scaffold00563-augustus-gene-0.17, maker-scaffold00582-augustus-gene-0.63,
maker-scaffold00608-snap-gene-0.36, maker-scaffold00630-augustus-gene-0.26, maker-scaffold00637-augustus-gene-0.44, maker-scaffold00639-snap-gene-0.51, maker-scaffold00678-snap-gene-0.23, maker-scaffold00678-snap-gene-0.24, maker-scaffold00689-snap-gene-0.43, maker-scaffold00692-snap-gene-0.34, maker-scaffold00695-augustus-gene-0.32, maker-scaffold00695-augustus-gene-0.33, maker-scaffold00699-snap-gene-0.63, maker-scaffold00708-snap-gene-0.46, maker-scaffold00733-snap-gene-0.55, maker-scaffold00763-augustus-gene-0.26, maker-scaffold00770-augustus-gene-0.42, maker-scaffold00774-augustus-gene-0.49, maker-scaffold00826-snap-gene-0.38, maker-scaffold00849-snap-gene-0.42, maker-scaffold00853-augustus-gene-0.33, maker-scaffold00857-snap-gene-0.45, maker-scaffold00858-snap-gene-0.37, maker-scaffold00862-augustus-gene-0.42, maker-scaffold00872-augustus-gene-0.32, maker-scaffold00896-snap-gene-0.32, maker-scaffold00917-snap-gene-0.41,
maker-scaffold00928-augustus-gene-0.33, maker-scaffold00938-augustus-gene-0.32, maker-scaffold00995-augustus-gene-0.34, maker-scaffold01017-augustus-gene-0.19, maker-scaffold01019-augustus-gene-0.30, maker-scaffold01024-augustus-gene-0.32, maker-scaffold01072-snap-gene-0.37, maker-scaffold01081-snap-gene-0.47, maker-scaffold01110-snap-gene-0.34, maker-scaffold01128-augustus-gene-0.14, maker-scaffold01184-snap-gene-0.31, maker-scaffold01195-augustus-gene-0.32, maker-scaffold01199-snap-gene-0.30, maker-scaffold01207-augustus-gene-0.35, maker-scaffold01220-augustus-gene-0.21, maker-scaffold01223-augustus-gene-0.29, maker-scaffold01237-augustus-gene-0.23, maker-scaffold01238-augustus-gene-0.41, maker-scaffold01247-snap-gene-0.42, maker-scaffold01262-augustus-gene-0.36, maker-scaffold01356-augustus-gene-0.30, maker-scaffold01357-augustus-gene-0.45, maker-scaffold01372-augustus-gene-0.33, maker-scaffold01419-snap-gene-0.32, maker-scaffold01425-snap-gene-0.54,
maker-scaffold01469-augustus-gene-0.29, maker-scaffold01482-augustus-gene-0.24, maker-scaffold01545-augustus-gene-0.17, maker-scaffold01552-snap-gene-0.34, maker-scaffold01554-snap-gene-0.88, maker-scaffold01555-augustus-gene-0.24, maker-scaffold01572-augustus-gene-0.32, maker-scaffold01581-augustus-gene-0.26, maker-scaffold01590-snap-gene-0.50, maker-scaffold01595-augustus-gene-0.18, maker-scaffold01606-augustus-gene-0.25, maker-scaffold01661-snap-gene-0.17, maker-scaffold01720-snap-gene-0.39, maker-scaffold01725-augustus-gene-0.29, maker-scaffold01744-snap-gene-0.38, maker-scaffold01767-snap-gene-0.30, maker-scaffold01774-snap-gene-0.28, maker-scaffold01782-augustus-gene-0.24, maker-scaffold01836-augustus-gene-0.26, maker-scaffold01875-snap-gene-0.31, maker-scaffold01917-augustus-gene-0.26, maker-scaffold01943-augustus-gene-0.30, maker-scaffold01955-snap-gene-0.29, maker-scaffold01980-snap-gene-0.38, maker-scaffold02002-snap-gene-0.40,
maker-scaffold02013-snap-gene-0.18, maker-scaffold02023-snap-gene-0.39, maker-scaffold02033-snap-gene-0.32, maker-scaffold02044-snap-gene-0.34, maker-scaffold02089-snap-gene-0.42, maker-scaffold02125-augustus-gene-0.24, maker-scaffold02133-augustus-gene-0.29, maker-scaffold02241-augustus-gene-0.25, maker-scaffold02269-snap-gene-0.33, maker-scaffold02275-augustus-gene-0.14, maker-scaffold02288-augustus-gene-0.30, maker-scaffold02334-snap-gene-0.22, maker-scaffold02338-snap-gene-0.27, maker-scaffold02340-snap-gene-0.37, maker-scaffold02346-augustus-gene-0.20, maker-scaffold02364-augustus-gene-0.25, maker-scaffold02368-snap-gene-0.31, maker-scaffold02372-snap-gene-0.43, maker-scaffold02428-augustus-gene-0.20, maker-scaffold02442-snap-gene-0.23, maker-scaffold02479-augustus-gene-0.25, maker-scaffold02529-snap-gene-0.26, maker-scaffold02549-snap-gene-0.32, maker-scaffold02560-augustus-gene-0.20, maker-scaffold02583-augustus-gene-0.31,
maker-scaffold02612-snap-gene-0.21, maker-scaffold02615-snap-gene-0.29, maker-scaffold02629-snap-gene-0.17, maker-scaffold02651-augustus-gene-0.23, maker-scaffold02659-snap-gene-0.28, maker-scaffold02679-augustus-gene-0.25, maker-scaffold02703-augustus-gene-0.15, maker-scaffold02727-snap-gene-0.22, maker-scaffold02762-augustus-gene-0.21, maker-scaffold02767-augustus-gene-0.24, maker-scaffold02780-snap-gene-0.26, maker-scaffold02862-augustus-gene-0.22, maker-scaffold02891-augustus-gene-0.33, maker-scaffold03011-snap-gene-0.26, maker-scaffold03025-augustus-gene-0.15, maker-scaffold03038-augustus-gene-0.18, maker-scaffold03107-augustus-gene-0.19, maker-scaffold03171-augustus-gene-0.22, maker-scaffold03204-snap-gene-0.17, maker-scaffold03210-augustus-gene-0.20, maker-scaffold03231-augustus-gene-0.20, maker-scaffold03235-augustus-gene-0.25, maker-scaffold03251-snap-gene-0.24, maker-scaffold03275-augustus-gene-0.15, maker-scaffold03338-snap-gene-0.20,
maker-scaffold03356-snap-gene-0.18, maker-scaffold03366-augustus-gene-0.13, maker-scaffold03374-snap-gene-0.21, maker-scaffold03439-augustus-gene-0.15, maker-scaffold03443-augustus-gene-0.19, maker-scaffold03454-snap-gene-0.22, maker-scaffold03535-snap-gene-0.28, maker-scaffold03546-snap-gene-0.26, maker-scaffold03563-snap-gene-0.29, maker-scaffold03582-augustus-gene-0.13, maker-scaffold03585-augustus-gene-0.24, maker-scaffold03587-augustus-gene-0.15, maker-scaffold03603-augustus-gene-0.22, maker-scaffold03776-snap-gene-0.20, maker-scaffold03806-augustus-gene-0.22, maker-scaffold03830-augustus-gene-0.16, maker-scaffold03853-snap-gene-0.27, maker-scaffold03881-snap-gene-0.23, maker-scaffold03930-augustus-gene-0.14, maker-scaffold03956-snap-gene-0.24, maker-scaffold03968-snap-gene-0.18, maker-scaffold03973-snap-gene-0.14, maker-scaffold03998-snap-gene-0.14, maker-scaffold04070-snap-gene-0.14, maker-scaffold04094-augustus-gene-0.12,
maker-scaffold04127-augustus-gene-0.9, maker-scaffold04156-snap-gene-0.20, maker-scaffold04163-augustus-gene-0.24, maker-scaffold04333-augustus-gene-0.12, maker-scaffold04391-snap-gene-0.17, maker-scaffold04419-snap-gene-0.24, maker-scaffold04448-snap-gene-0.14, maker-scaffold04484-snap-gene-0.20, maker-scaffold04545-augustus-gene-0.16, maker-scaffold04581-augustus-gene-0.9, maker-scaffold04609-snap-gene-0.29, maker-scaffold04613-snap-gene-0.19, maker-scaffold04635-augustus-gene-0.15, maker-scaffold04652-augustus-gene-0.17, maker-scaffold04678-snap-gene-0.15, maker-scaffold04694-snap-gene-0.21, maker-scaffold04746-snap-gene-0.22, maker-scaffold04756-augustus-gene-0.12, maker-scaffold04762-snap-gene-0.21, maker-scaffold04782-snap-gene-0.25, maker-scaffold04810-snap-gene-0.23, maker-scaffold04829-snap-gene-0.16, maker-scaffold04831-augustus-gene-0.24, maker-scaffold04950-augustus-gene-0.15, maker-scaffold05008-snap-gene-0.32,
maker-scaffold05059-augustus-gene-0.10, maker-scaffold05209-snap-gene-0.14, maker-scaffold05301-augustus-gene-0.22, maker-scaffold05305-snap-gene-0.19, maker-scaffold05329-augustus-gene-0.14, maker-scaffold05333-snap-gene-0.24, maker-scaffold05379-snap-gene-0.16, maker-scaffold05421-augustus-gene-0.12, maker-scaffold05433-augustus-gene-0.17, maker-scaffold05437-augustus-gene-0.14, maker-scaffold05487-snap-gene-0.21, maker-scaffold05609-snap-gene-0.14, maker-scaffold05612-snap-gene-0.12, maker-scaffold05687-augustus-gene-0.11, maker-scaffold05721-augustus-gene-0.23, maker-scaffold05754-snap-gene-0.15, maker-scaffold05893-snap-gene-0.17, maker-scaffold05921-augustus-gene-0.11, maker-scaffold06064-snap-gene-0.15, maker-scaffold06082-augustus-gene-0.16, maker-scaffold06168-augustus-gene-0.19, maker-scaffold06178-snap-gene-0.14, maker-scaffold06264-snap-gene-0.14, maker-scaffold06320-snap-gene-0.10, maker-scaffold06380-snap-gene-0.9,
maker-scaffold06512-snap-gene-0.13, maker-scaffold06544-augustus-gene-0.15, maker-scaffold06619-snap-gene-0.10, maker-scaffold06686-augustus-gene-0.16, maker-scaffold06703-augustus-gene-0.13, maker-scaffold06704-snap-gene-0.13, maker-scaffold06757-snap-gene-0.9, maker-scaffold06803-snap-gene-0.14, maker-scaffold06906-snap-gene-0.18, maker-scaffold06925-snap-gene-0.10, maker-scaffold06980-snap-gene-0.7, maker-scaffold07006-snap-gene-0.13, maker-scaffold07018-augustus-gene-0.9, maker-scaffold07040-augustus-gene-0.11, maker-scaffold07118-snap-gene-0.18, maker-scaffold07127-augustus-gene-0.11, maker-scaffold07161-augustus-gene-0.12, maker-scaffold07239-augustus-gene-0.9, maker-scaffold07265-augustus-gene-0.10, maker-scaffold07311-augustus-gene-0.24, maker-scaffold07364-snap-gene-0.8, maker-scaffold07419-augustus-gene-0.18, maker-scaffold07459-augustus-gene-0.8, maker-scaffold07485-snap-gene-0.11, maker-scaffold07511-augustus-gene-0.7,
maker-scaffold07616-snap-gene-0.19, maker-scaffold07644-augustus-gene-0.11, maker-scaffold07695-augustus-gene-0.18, maker-scaffold07703-snap-gene-0.9, maker-scaffold07757-augustus-gene-0.9, maker-scaffold07778-snap-gene-0.20, maker-scaffold07835-snap-gene-0.14, maker-scaffold07839-augustus-gene-0.6, maker-scaffold07874-snap-gene-0.16, maker-scaffold07877-augustus-gene-0.9, maker-scaffold07881-snap-gene-0.14, maker-scaffold07945-snap-gene-0.13, maker-scaffold08047-snap-gene-0.6, maker-scaffold08222-augustus-gene-0.10, maker-scaffold08504-snap-gene-0.13, maker-scaffold08568-augustus-gene-0.7, maker-scaffold08584-augustus-gene-0.15, maker-scaffold08587-augustus-gene-0.10, maker-scaffold08718-augustus-gene-0.6, maker-scaffold08943-snap-gene-0.15, maker-scaffold08960-augustus-gene-0.6, maker-scaffold08974-augustus-gene-0.10, maker-scaffold09076-augustus-gene-0.11, maker-scaffold09170-augustus-gene-0.16, maker-scaffold09202-snap-gene-0.10,
maker-scaffold09284-augustus-gene-0.14, maker-scaffold09408-snap-gene-0.13, maker-scaffold09457-snap-gene-0.10, maker-scaffold09478-augustus-gene-0.10, maker-scaffold09526-snap-gene-0.9, maker-scaffold09565-augustus-gene-0.6, maker-scaffold09571-snap-gene-0.8, maker-scaffold09732-snap-gene-0.9, maker-scaffold09802-augustus-gene-0.9, maker-scaffold09824-snap-gene-0.5, maker-scaffold09858-snap-gene-0.17, maker-scaffold09992-snap-gene-0.8, maker-scaffold10220-snap-gene-0.9, maker-scaffold10230-augustus-gene-0.7, maker-scaffold10256-snap-gene-0.1, maker-scaffold10290-snap-gene-0.10, maker-scaffold10351-augustus-gene-0.13, maker-scaffold10405-snap-gene-0.10, maker-scaffold10452-snap-gene-0.12, maker-scaffold10580-snap-gene-0.12, maker-scaffold10629-augustus-gene-0.8, maker-scaffold10677-snap-gene-0.9, maker-scaffold10693-snap-gene-0.16, maker-scaffold10881-snap-gene-0.13, maker-scaffold10897-snap-gene-0.11,
maker-scaffold11100-augustus-gene-0.10, maker-scaffold11115-snap-gene-0.8, maker-scaffold11251-snap-gene-0.10, maker-scaffold11324-snap-gene-0.10, maker-scaffold11617-snap-gene-0.5, maker-scaffold11644-snap-gene-0.8, maker-scaffold12119-augustus-gene-0.4, maker-scaffold12151-augustus-gene-0.2, maker-scaffold12284-snap-gene-0.9, maker-scaffold12407-snap-gene-0.8, maker-scaffold12454-augustus-gene-0.10, maker-scaffold12543-snap-gene-0.4, maker-scaffold12809-augustus-gene-0.5, maker-scaffold12868-snap-gene-0.6, maker-scaffold12898-augustus-gene-0.7, maker-scaffold12976-augustus-gene-0.2, maker-scaffold13006-augustus-gene-0.3, maker-scaffold13024-snap-gene-0.6, maker-scaffold13611-snap-gene-0.6, maker-scaffold13666-snap-gene-0.11, maker-scaffold13721-snap-gene-0.7, maker-scaffold14059-augustus-gene-0.6, maker-scaffold14167-augustus-gene-0.4, maker-scaffold14263-augustus-gene-0.2, maker-scaffold14399-snap-gene-0.6,
maker-scaffold14428-snap-gene-0.5, maker-scaffold14734-snap-gene-0.10, maker-scaffold14897-augustus-gene-0.7, maker-scaffold15472-snap-gene-0.8, maker-scaffold15499-snap-gene-0.4, maker-scaffold15698-snap-gene-0.0, maker-scaffold15950-snap-gene-0.6, maker-scaffold16065-augustus-gene-0.4, maker-scaffold16348-snap-gene-0.5, maker-scaffold16405-snap-gene-0.9, maker-scaffold16572-snap-gene-0.7, maker-scaffold16864-augustus-gene-0.8, maker-scaffold16955-augustus-gene-0.3, maker-scaffold16998-augustus-gene-0.3, maker-scaffold17016-snap-gene-0.5, maker-scaffold17112-augustus-gene-0.3, maker-scaffold17901-snap-gene-0.4, maker-scaffold18467-augustus-gene-0.3, maker-scaffold18710-snap-gene-0.8, maker-scaffold18904-snap-gene-0.8, maker-scaffold18994-augustus-gene-0.2, maker-scaffold19179-snap-gene-0.5, maker-scaffold19197-snap-gene-0.3, maker-scaffold20386-augustus-gene-0.3, maker-scaffold21058-snap-gene-0.3,
maker-scaffold21823-augustus-gene-0.4, maker-scaffold22364-snap-gene-0.8, maker-scaffold22718-snap-gene-0.6, maker-scaffold22755-augustus-gene-0.1, maker-scaffold23410-augustus-gene-0.3, maker-scaffold23726-snap-gene-0.3, maker-scaffold25240-snap-gene-0.3, maker-scaffold26796-snap-gene-0.7, maker-scaffold26943-snap-gene-0.4, maker-scaffold27485-augustus-gene-0.4, maker-scaffold27840-snap-gene-0.3, maker-scaffold28012-snap-gene-0.6, maker-scaffold28088-augustus-gene-0.9, maker-scaffold28689-snap-gene-0.3, maker-scaffold29620-snap-gene-0.2, maker-scaffold29877-augustus-gene-0.5, maker-scaffold30125-snap-gene-0.9, maker-scaffold31461-augustus-gene-0.2, maker-scaffold32783-augustus-gene-0.3, maker-scaffold35298-augustus-gene-0.3, maker-scaffold35420-snap-gene-0.1, maker-scaffold37882-snap-gene-0.7, maker-scaffold40519-augustus-gene-0.3, maker-scaffold40727-augustus-gene-0.2, snap_masked-scaffold00105-abinit-gene-0.19,
snap_masked-scaffold00221-abinit-gene-0.13, snap_masked-scaffold00410-abinit-gene-0.35, snap_masked-scaffold00525-abinit-gene-1.6, snap_masked-scaffold00553-abinit-gene-1.6, snap_masked-scaffold00898-abinit-gene-0.19, snap_masked-scaffold01008-abinit-gene-0.39, snap_masked-scaffold01268-abinit-gene-0.20, snap_masked-scaffold01338-abinit-gene-0.23, snap_masked-scaffold01751-abinit-gene-0.10, snap_masked-scaffold01821-abinit-gene-0.10, snap_masked-scaffold02226-abinit-gene-0.14, snap_masked-scaffold02582-abinit-gene-0.11, snap_masked-scaffold03304-abinit-gene-0.20, snap_masked-scaffold03390-abinit-gene-0.20, snap_masked-scaffold04157-abinit-gene-0.13, snap_masked-scaffold04738-abinit-gene-0.17, snap_masked-scaffold04836-abinit-gene-0.11, snap_masked-scaffold04936-abinit-gene-0.11, snap_masked-scaffold05032-abinit-gene-0.6, snap_masked-scaffold05198-abinit-gene-0.9, snap_masked-scaffold05308-abinit-gene-0.14, snap_masked-scaffold05716-abinit-gene-0.7, snap_masked-scaffold06976-abinit-gene-0.7, snap_masked-scaffold08584-abinit-gene-0.10, snap_masked-scaffold09249-abinit-gene-0.11,
snap_masked-scaffold10491-abinit-gene-0.3, snap_masked-scaffold10663-abinit-gene-0.9, snap_masked-scaffold12092-abinit-gene-0.5, snap_masked-scaffold12483-abinit-gene-0.3, snap_masked-scaffold12852-abinit-gene-0.10, snap_masked-scaffold13325-abinit-gene-0.5, snap_masked-scaffold13401-abinit-gene-0.4, snap_masked-scaffold14210-abinit-gene-0.9, snap_masked-scaffold14888-abinit-gene-0.3, snap_masked-scaffold17430-abinit-gene-0.4, snap_masked-scaffold17708-abinit-gene-0.1, snap_masked-scaffold17871-abinit-gene-0.2, snap_masked-scaffold18865-abinit-gene-0.1, snap_masked-scaffold20207-abinit-gene-0.1, snap_masked-scaffold20403-abinit-gene-0.2, snap_masked-scaffold20659-abinit-gene-0.4, snap_masked-scaffold22331-abinit-gene-0.5, snap_masked-scaffold22456-abinit-gene-0.2, snap_masked-scaffold23081-abinit-gene-0.1, snap_masked-scaffold24000-abinit-gene-0.1, snap_masked-scaffold27497-abinit-gene-0.1, snap_masked-scaffold29225-abinit-gene-0.2, snap_masked-scaffold30161-abinit-gene-0.4, snap_masked-scaffold30185-abinit-gene-0.8, snap_masked-scaffold31061-abinit-gene-0.2,
snap_masked-scaffold31966-abinit-gene-0.6, snap_masked-scaffold32388-abinit-gene-0.1, snap_masked-scaffold34100-abinit-gene-0.2, snap_masked-scaffold34484-abinit-gene-0.6, snap_masked-scaffold35224-abinit-gene-0.2, snap_masked-scaffold36134-abinit-gene-0.5, snap_masked-scaffold36646-abinit-gene-0.2, snap_masked-scaffold36678-abinit-gene-0.2, snap_masked-scaffold36678-abinit-gene-0.3, snap_masked-scaffold36972-abinit-gene-0.1, snap_masked-scaffold38216-abinit-gene-0.2, snap_masked-scaffold39396-abinit-gene-0.3, snap_masked-scaffold39397-abinit-gene-0.2, snap_masked-scaffold39435-abinit-gene-0.2, snap_masked-scaffold39437-abinit-gene-0.2, snap_masked-scaffold40921-abinit-gene-0.5, snap_masked-scaffold41034-abinit-gene-0.3

Regulon: maker-scaffold07598-snap-gene-0.10 targets
